Cysteine biosynthesis in Bizionia M204

Genome GCF_023205095.1 (Bacteroidota); 6 of 8 orthologous groups present.

- CysN, Sulfate adenylyltransferase large subunit (COG2895; EC 2.7.7.4): GMA17_RS12955 (WP_248396856.1, 417 aa)
  sulfate + ATP + H(+) = adenosine 5'-phosphosulfate + diphosphate
- CysC, Adenylylsulfate kinase (COG0529; EC 2.7.1.25): GMA17_RS12965 (WP_248396858.1, 195 aa)
  adenosine 5'-phosphosulfate + ATP = 3'-phosphoadenylyl sulfate + ADP + H(+)
- CysH, Phosphoadenylyl sulfate (PAPS) reductase (COG0175; EC 1.8.4.8): GMA17_RS01825 (WP_248398496.1, 232 aa), GMA17_RS12960 (WP_248396857.1, 301 aa)
  [thioredoxin]-disulfide + sulfite + adenosine 3',5'-bisphosphate + 2 H(+) = [thioredoxin]-dithiol + 3'-phosphoadenylyl sulfate
- CysJ, Sulfite reductase alpha subunit (flavoprotein) (COG0369; EC 1.8.1.2): GMA17_RS13805 (WP_248397154.1, 730 aa)
  hydrogen sulfide + 3 NADP(+) + 3 H2O = sulfite + 3 NADPH + 4 H(+)
- CysE, Serine acetyltransferase (COG1045; EC 2.3.1.30): GMA17_RS01915 (WP_248398542.1, 207 aa), GMA17_RS08110 (WP_248395104.1, 197 aa)
  L-serine + acetyl-CoA = O-acetyl-L-serine + CoA
- CysK, Cysteine synthase (COG0031; EC 2.5.1.47): GMA17_RS05190 (WP_248399881.1, 345 aa), GMA17_RS08895 (WP_248395246.1, 326 aa)
  O-acetyl-L-serine + hydrogen sulfide = L-cysteine + acetate
Not found in this genome: MET3 (COG2046), CysI (COG0155)
